One subsystem of AGORA2 Dietzia cinnamea P4, a genome-scale metabolic model of Dietzia cinnamea P4, version 2.01: 127 reactions and 60 genes (part 2 of 2).

- H+ + NADH + trans-octadec-2-enoyl-[acyl-carrier protein] => NAD+ + Octadecanoyl-ACP (n-C18:0ACP) in the cytosol. enoyl-[acyl-carrier-protein] reductase (NADH) (n-C18:0) (EC 1.3.1.9), encoded by g.28335.CDS.1845.
- But-2-enoyl-[acyl-carrier protein] + H+ + NADH => Butyryl-ACP (n-C4:0ACP) + NAD+ in the cytosol. enoyl-[acyl-carrier-protein] reductase (NADH) (n-C4:0) (EC 1.3.1.9), encoded by g.28335.CDS.1845.
- Butyryl-ACP (n-C4:0ACP) + H+ + Malonyl-[acyl-carrier protein] => 3-Oxohexanoyl-[acyl-carrier protein] + acyl carrier protein + CO2 in the cytosol. 3-oxoacyl-[acyl-carrier-protein] synthase (n-C6:0) (EC 2.3.1.41), encoded by g.28335.CDS.1263 and unknown gene.
- 3-Oxohexanoyl-[acyl-carrier protein] + H+ + NADPH <=> (R)-3-Hydroxyhexanoyl-[acyl-carrier protein] + NADP+ in the cytosol. 3-oxoacyl-[acyl-carrier-protein] reductase (n-C6:0) (EC 1.1.1.100), encoded by g.28335.CDS.2036 or g.28335.CDS.2882 or g.28335.CDS.2361 or g.28335.CDS.686 or g.28335.CDS.2210 or g.28335.CDS.2540 or g.28335.CDS.45 or g.28335.CDS.298 or g.28335.CDS.1999 or g.28335.CDS.2481 or g.28335.CDS.508 or g.28335.CDS.3051 or g.28335.CDS.432 or g.28335.CDS.2520.
- 4-methyl-trans-pent-2-enoyl-ACP + H+ + NADH => 4-methyl-pentanoyl-ACP + NAD+ in the cytosol. 4-methyl-trans-pent-2-enoyl-ACPNAD+ oxidoreductase (A-specific) (EC 1.3.1.9), encoded by g.28335.CDS.1845.
- 4-methyl-pentanoyl-ACP + H+ + Malonyl-[acyl-carrier protein] => 6-methyl-3-oxo-heptanoyl-ACP + acyl carrier protein + CO2 in the cytosol. 4-methyl-pentanoyl-ACPmalonyl-[acyl-carrier-protein] C-acyltransferase (decarboxylating) (EC 2.3.1.41), encoded by unknown gene and g.28335.CDS.1263.
- 6-methyl-3-oxo-heptanoyl-ACP + H+ + NADPH <=> 6-methyl-3-hydroxy-heptanoyl-ACP + NADP+ in the cytosol. 6-methyl-3-oxo-heptanoyl-ACPNADP+ oxidoreductase (EC 1.1.1.100), encoded by g.28335.CDS.3051 or g.28335.CDS.2520 or g.28335.CDS.432 or g.28335.CDS.1999 or g.28335.CDS.45 or g.28335.CDS.298 or g.28335.CDS.2540 or g.28335.CDS.2481 or g.28335.CDS.508 or g.28335.CDS.686 or g.28335.CDS.2210 or g.28335.CDS.2361 or g.28335.CDS.2036 or g.28335.CDS.2882.
- H+ + NADH + trans-Hex-2-enoyl-[acyl-carrier protein] => Hexanoyl-ACP (n-C6:0ACP) + NAD+ in the cytosol. enoyl-[acyl-carrier-protein] reductase (NADH) (n-C6:0) (EC 1.3.1.9), encoded by g.28335.CDS.1845.
- H+ + Hexanoyl-ACP (n-C6:0ACP) + Malonyl-[acyl-carrier protein] => 3-Oxooctanoyl-[acyl-carrier protein] + acyl carrier protein + CO2 in the cytosol. 3-oxoacyl-[acyl-carrier-protein] synthase (n-C8:0) (EC 2.3.1.41), encoded by g.28335.CDS.1263 and unknown gene.
- 3-Oxooctanoyl-[acyl-carrier protein] + H+ + NADPH <=> (R)-3-Hydroxyoctanoyl-[acyl-carrier protein] + NADP+ in the cytosol. 3-oxoacyl-[acyl-carrier-protein] reductase (n-C8:0) (EC 1.1.1.100), encoded by g.28335.CDS.508 or g.28335.CDS.2481 or g.28335.CDS.2540 or g.28335.CDS.45 or g.28335.CDS.1999 or g.28335.CDS.298 or g.28335.CDS.432 or g.28335.CDS.2520 or g.28335.CDS.3051 or g.28335.CDS.2882 or g.28335.CDS.2036 or g.28335.CDS.2361 or g.28335.CDS.2210 or g.28335.CDS.686.
- 6-methyl-trans-hept-2-enoyl-ACP + H+ + NADH => 6-methyl-heptanoyl-ACP + NAD+ in the cytosol. 6-methyl-trans-hept-2-enoyl-ACPNAD+ oxidoreductase (A-specific) (EC 1.3.1.9), encoded by g.28335.CDS.1845.
- 6-methyl-heptanoyl-ACP + H+ + Malonyl-[acyl-carrier protein] => 8-methyl-3-oxo-nonanoyl-ACP + acyl carrier protein + CO2 in the cytosol. 6-methyl-heptanoyl-ACPmalonyl-[acyl-carrier-protein] C-acyltransferase (decarboxylating) (EC 2.3.1.41), encoded by unknown gene and g.28335.CDS.1263.
- 8-methyl-3-oxo-nonanoyl-ACP + H+ + NADPH <=> 8-methyl-3-hydroxy-nonanoyl-ACP + NADP+ in the cytosol. 8-methyl-3-oxo-nonanoyl-ACPNADP+ oxidoreductase (EC 1.1.1.100), encoded by g.28335.CDS.432 or g.28335.CDS.2520 or g.28335.CDS.3051 or g.28335.CDS.508 or g.28335.CDS.2481 or g.28335.CDS.2540 or g.28335.CDS.1999 or g.28335.CDS.45 or g.28335.CDS.298 or g.28335.CDS.2361 or g.28335.CDS.686 or g.28335.CDS.2210 or g.28335.CDS.2882 or g.28335.CDS.2036.
- H+ + NADH + trans-Oct-2-enoyl-[acyl-carrier protein] => NAD+ + Octanoyl-ACP (n-C8:0ACP) in the cytosol. enoyl-[acyl-carrier-protein] reductase (NADH) (n-C8:0) (EC 1.3.1.9), encoded by g.28335.CDS.1845.
- H+ + Malonyl-[acyl-carrier protein] + Octanoyl-ACP (n-C8:0ACP) => 3-Oxodecanoyl-[acyl-carrier protein] + acyl carrier protein + CO2 in the cytosol. 3-oxoacyl-[acyl-carrier-protein] synthase (n-C10:0) (EC 2.3.1.41), encoded by g.28335.CDS.1263 and unknown gene.
- 3-Oxodecanoyl-[acyl-carrier protein] + H+ + NADPH <=> (R)-3-Hydroxydecanoyl-[acyl-carrier protein] + NADP+ in the cytosol. 3-oxoacyl-[acyl-carrier-protein] reductase (n-C10:0) (EC 1.1.1.100), encoded by g.28335.CDS.2036 or g.28335.CDS.2882 or g.28335.CDS.2361 or g.28335.CDS.686 or g.28335.CDS.2210 or g.28335.CDS.2540 or g.28335.CDS.298 or g.28335.CDS.45 or g.28335.CDS.1999 or g.28335.CDS.2481 or g.28335.CDS.508 or g.28335.CDS.3051 or g.28335.CDS.432 or g.28335.CDS.2520.
- 8-methyl-trans-non-2-enoyl-ACP + H+ + NADH => 8-methyl-nonanoyl-ACP + NAD+ in the cytosol. 8-methyl-trans-non-2-enoyl-ACPNAD+ oxidoreductase (A-specific) (EC 1.3.1.9), encoded by g.28335.CDS.1845.
- 8-methyl-nonanoyl-ACP + H+ + Malonyl-[acyl-carrier protein] => 10-methyl-3-oxo-undecanoyl-ACP + acyl carrier protein + CO2 in the cytosol. 8-methyl-nonanoyl-ACPmalonyl-[acyl-carrier-protein] C-acyltransferase (decarboxylating) (EC 2.3.1.41), encoded by g.28335.CDS.1263 and unknown gene.
- 10-methyl-3-oxo-undecanoyl-ACP + H+ + NADPH <=> 10-methyl-3-hydroxy-undecanoyl-ACP + NADP+ in the cytosol. 10-methyl-3-oxo-undecanoyl-ACPNADP+ oxidoreductase (EC 1.1.1.100), encoded by g.28335.CDS.2361 or g.28335.CDS.686 or g.28335.CDS.2210 or g.28335.CDS.2882 or g.28335.CDS.2036 or g.28335.CDS.3051 or g.28335.CDS.432 or g.28335.CDS.2520 or g.28335.CDS.2540 or g.28335.CDS.298 or g.28335.CDS.45 or g.28335.CDS.1999 or g.28335.CDS.508 or g.28335.CDS.2481.
- 2-Methylprop-2-enoyl-CoA + H2O => (S)-3-Hydroxyisobutyryl-CoA in the cytosol. 3-hydroxyacyl-CoA dehydratase (3-hydroxyisobutyryl-CoA) (EC 4.2.1.17), encoded by g.28335.CDS.2176 or (g.28335.CDS.128 or g.28335.CDS.2753 or g.28335.CDS.420 or g.28335.CDS.2095 or g.28335.CDS.2208 or g.28335.CDS.320 or g.28335.CDS.517 or g.28335.CDS.358 or g.28335.CDS.2089 or g.28335.CDS.2056 or g.28335.CDS.801 or g.28335.CDS.2573).
- 2-methylcrotonoyl-CoA(4-) + H2O <=> (2S,3S)-3-hydroxy-2-methylbutanoyl-CoA(4-) in the cytosol. 2-Methylprop-2-enoyl-CoA (2-Methylbut-2-enoyl-CoA) (EC 4.2.1.17), encoded by (g.28335.CDS.801 or g.28335.CDS.2056 or g.28335.CDS.2573 or g.28335.CDS.517 or g.28335.CDS.358 or g.28335.CDS.2089 or g.28335.CDS.2208 or g.28335.CDS.320 or g.28335.CDS.2753 or g.28335.CDS.128 or g.28335.CDS.420 or g.28335.CDS.2095) or g.28335.CDS.2225.
- (2S,3S)-3-hydroxy-2-methylbutanoyl-CoA(4-) + NAD+ <=> 2-methylacetoacetyl-CoA(4-) + H+ + NADH in the cytosol. 3-hydroxyacyl-CoA dehydrogenase (2-Methylacetoacetyl-CoA) (EC 1.1.1.35), encoded by ((g.28335.CDS.2937 or g.28335.CDS.14 or g.28335.CDS.2225) and g.28335.CDS.2225) or (g.28335.CDS.2937 or g.28335.CDS.14 or g.28335.CDS.2225).
- ATP + CoA + tetradecanoate (n-C14:0) <=> AMP + Diphosphate + Tetradecanoyl-CoA (n-C14:0CoA) in the cytosol. fatty-acid--CoA ligase (tetradecanoate), encoded by g.28335.CDS.360 or g.28335.CDS.462 or g.28335.CDS.558 or g.28335.CDS.2043 or g.28335.CDS.2286 or g.28335.CDS.1653 or g.28335.CDS.2667 or g.28335.CDS.2969 or g.28335.CDS.2608 or g.28335.CDS.1200 or g.28335.CDS.2644 or g.28335.CDS.2436 or g.28335.CDS.3075 or g.28335.CDS.1629 or g.28335.CDS.223 or g.28335.CDS.933 or g.28335.CDS.1641 or g.28335.CDS.1668 or g.28335.CDS.1970 or g.28335.CDS.2598 or g.28335.CDS.1236 or g.28335.CDS.1424 or g.28335.CDS.2131 or g.28335.CDS.886 or g.28335.CDS.48.
- ATP + CoA + Hexadecanoate (n-C16:0) => AMP + Palmitoyl-CoA (n-C16:0CoA) + Diphosphate in the cytosol. C160 Fatty Acid Activation (EC 6.2.1.3), encoded by g.28335.CDS.1653 or g.28335.CDS.2286 or g.28335.CDS.2969 or g.28335.CDS.2667 or g.28335.CDS.360 or g.28335.CDS.462 or g.28335.CDS.558 or g.28335.CDS.2043 or g.28335.CDS.3075 or g.28335.CDS.1200 or g.28335.CDS.2608 or g.28335.CDS.2644 or g.28335.CDS.2436 or g.28335.CDS.1641 or g.28335.CDS.1668 or g.28335.CDS.2598 or g.28335.CDS.1236 or g.28335.CDS.1970 or g.28335.CDS.1424 or g.28335.CDS.1629 or g.28335.CDS.223 or g.28335.CDS.933 or g.28335.CDS.48 or g.28335.CDS.2131 or g.28335.CDS.886.
- ATP + CoA + Hexadecenoate (n-C16:1) <=> AMP + Hexadecenoyl-CoA (n-C16:1CoA) + Diphosphate in the cytosol. Fatty-Acid- Coenzyme A Ligase (Hexadecenoate), encoded by g.28335.CDS.3075 or g.28335.CDS.2436 or g.28335.CDS.2644 or g.28335.CDS.1200 or g.28335.CDS.2608 or g.28335.CDS.2667 or g.28335.CDS.2969 or g.28335.CDS.2286 or g.28335.CDS.1653 or g.28335.CDS.2043 or g.28335.CDS.558 or g.28335.CDS.462 or g.28335.CDS.360 or g.28335.CDS.48 or g.28335.CDS.886 or g.28335.CDS.2131 or g.28335.CDS.1424 or g.28335.CDS.2598 or g.28335.CDS.1970 or g.28335.CDS.1236 or g.28335.CDS.1668 or g.28335.CDS.1641 or g.28335.CDS.933 or g.28335.CDS.223 or g.28335.CDS.1629.
- ATP + CoA + octadecanoate (n-C18:0) => AMP + Diphosphate + Stearoyl-CoA (n-C18:0CoA) in the cytosol. C180 Fatty Acid Activation (EC 6.2.1.3), encoded by g.28335.CDS.2043 or g.28335.CDS.558 or g.28335.CDS.360 or g.28335.CDS.462 or g.28335.CDS.2969 or g.28335.CDS.2667 or g.28335.CDS.2286 or g.28335.CDS.1653 or g.28335.CDS.2436 or g.28335.CDS.2644 or g.28335.CDS.1200 or g.28335.CDS.2608 or g.28335.CDS.3075 or g.28335.CDS.933 or g.28335.CDS.223 or g.28335.CDS.1629 or g.28335.CDS.1424 or g.28335.CDS.1970 or g.28335.CDS.2598 or g.28335.CDS.1236 or g.28335.CDS.1641 or g.28335.CDS.1668 or g.28335.CDS.886 or g.28335.CDS.2131 or g.28335.CDS.48.
- ATP + CoA + octadecenoate (n-C18:1) => AMP + Octadecenoyl-CoA (n-C18:1CoA) + Diphosphate in the cytosol. C181 Fatty Acid Activation (EC 6.2.1.3), encoded by g.28335.CDS.48 or g.28335.CDS.2131 or g.28335.CDS.886 or g.28335.CDS.1641 or g.28335.CDS.1668 or g.28335.CDS.1424 or g.28335.CDS.2598 or g.28335.CDS.1970 or g.28335.CDS.1236 or g.28335.CDS.1629 or g.28335.CDS.933 or g.28335.CDS.223 or g.28335.CDS.3075 or g.28335.CDS.1200 or g.28335.CDS.2608 or g.28335.CDS.2436 or g.28335.CDS.2644 or g.28335.CDS.1653 or g.28335.CDS.2286 or g.28335.CDS.2667 or g.28335.CDS.2969 or g.28335.CDS.462 or g.28335.CDS.360 or g.28335.CDS.2043 or g.28335.CDS.558.
- ATP + CoA + Fatty acid (Anteiso-C15:0) <=> fa4coa,Anteiso-C15:0 CoA Anteisopentadecanoyl-CoA + AMP + Diphosphate in the cytosol. fatty-acid--CoA ligase (ANTEISO15) (EC 6.2.1.3), encoded by g.28335.CDS.886 or g.28335.CDS.2131 or g.28335.CDS.48 or g.28335.CDS.933 or g.28335.CDS.223 or g.28335.CDS.1629 or g.28335.CDS.1424 or g.28335.CDS.2598 or g.28335.CDS.1970 or g.28335.CDS.1236 or g.28335.CDS.1641 or g.28335.CDS.1668 or g.28335.CDS.2436 or g.28335.CDS.2644 or g.28335.CDS.2608 or g.28335.CDS.1200 or g.28335.CDS.3075 or g.28335.CDS.2043 or g.28335.CDS.558 or g.28335.CDS.360 or g.28335.CDS.462 or g.28335.CDS.2969 or g.28335.CDS.2667 or g.28335.CDS.1653 or g.28335.CDS.2286.
- ATP + CoA + Fatty acid (Anteiso-C17:0) <=> fa12coa,Anteiso-C17:0 CoA Anteisoheptadecanoyl-CoA + AMP + Diphosphate in the cytosol. fatty-acid--CoA ligase (ANTEISO17) (EC 6.2.1.3), encoded by g.28335.CDS.3075 or g.28335.CDS.2436 or g.28335.CDS.2644 or g.28335.CDS.2608 or g.28335.CDS.1200 or g.28335.CDS.2667 or g.28335.CDS.2969 or g.28335.CDS.1653 or g.28335.CDS.2286 or g.28335.CDS.2043 or g.28335.CDS.558 or g.28335.CDS.360 or g.28335.CDS.462 or g.28335.CDS.48 or g.28335.CDS.886 or g.28335.CDS.2131 or g.28335.CDS.1424 or g.28335.CDS.1236 or g.28335.CDS.1970 or g.28335.CDS.2598 or g.28335.CDS.1641 or g.28335.CDS.1668 or g.28335.CDS.933 or g.28335.CDS.223 or g.28335.CDS.1629.
- ATP + CoA + Fatty acid (Iso-C14:0) <=> AMP + fa1coa,Iso-C14:0 CoA Isotetradecanoyl-CoA + Diphosphate in the cytosol. fatty-acid--CoA ligase (ISO14) (EC 6.2.1.3), encoded by g.28335.CDS.558 or g.28335.CDS.2043 or g.28335.CDS.462 or g.28335.CDS.360 or g.28335.CDS.2667 or g.28335.CDS.2969 or g.28335.CDS.1653 or g.28335.CDS.2286 or g.28335.CDS.2644 or g.28335.CDS.2436 or g.28335.CDS.2608 or g.28335.CDS.1200 or g.28335.CDS.3075 or g.28335.CDS.223 or g.28335.CDS.933 or g.28335.CDS.1629 or g.28335.CDS.1236 or g.28335.CDS.1970 or g.28335.CDS.2598 or g.28335.CDS.1424 or g.28335.CDS.1641 or g.28335.CDS.1668 or g.28335.CDS.886 or g.28335.CDS.2131 or g.28335.CDS.48.
- ATP + CoA + Fatty acid (Iso-C15:0) <=> AMP + fa3coa,Iso-C15:0 CoA Isopentadecanoyl-CoA + Diphosphate in the cytosol. fatty-acid--CoA ligase (ISO15) (EC 6.2.1.3), encoded by g.28335.CDS.1668 or g.28335.CDS.1641 or g.28335.CDS.1424 or g.28335.CDS.1970 or g.28335.CDS.2598 or g.28335.CDS.1236 or g.28335.CDS.1629 or g.28335.CDS.933 or g.28335.CDS.223 or g.28335.CDS.48 or g.28335.CDS.2131 or g.28335.CDS.886 or g.28335.CDS.2286 or g.28335.CDS.1653 or g.28335.CDS.2969 or g.28335.CDS.2667 or g.28335.CDS.462 or g.28335.CDS.360 or g.28335.CDS.2043 or g.28335.CDS.558 or g.28335.CDS.3075 or g.28335.CDS.1200 or g.28335.CDS.2608 or g.28335.CDS.2436 or g.28335.CDS.2644.
- ATP + CoA + Fatty acid (iso-C16:0) <=> AMP + fa6coa,Iso-C16:0 CoA Isohexadecanoyl-CoA + Diphosphate in the cytosol. fatty-acid--CoA ligase (ISO16) (EC 6.2.1.3), encoded by g.28335.CDS.360 or g.28335.CDS.462 or g.28335.CDS.558 or g.28335.CDS.2043 or g.28335.CDS.2286 or g.28335.CDS.1653 or g.28335.CDS.2969 or g.28335.CDS.2667 or g.28335.CDS.1200 or g.28335.CDS.2608 or g.28335.CDS.2644 or g.28335.CDS.2436 or g.28335.CDS.3075 or g.28335.CDS.1629 or g.28335.CDS.223 or g.28335.CDS.933 or g.28335.CDS.1668 or g.28335.CDS.1641 or g.28335.CDS.2598 or g.28335.CDS.1970 or g.28335.CDS.1236 or g.28335.CDS.1424 or g.28335.CDS.886 or g.28335.CDS.2131 or g.28335.CDS.48.
- ATP + CoA + Fatty acid (Iso-C17:0) <=> AMP + fa11coa, Iso-C17:0 CoA Isoheptadecanoyl-CoA + Diphosphate in the cytosol. fatty-acid--CoA ligase (ISO17) (EC 6.2.1.3), encoded by g.28335.CDS.3075 or g.28335.CDS.2644 or g.28335.CDS.2436 or g.28335.CDS.2608 or g.28335.CDS.1200 or g.28335.CDS.2667 or g.28335.CDS.2969 or g.28335.CDS.1653 or g.28335.CDS.2286 or g.28335.CDS.558 or g.28335.CDS.2043 or g.28335.CDS.462 or g.28335.CDS.360 or g.28335.CDS.48 or g.28335.CDS.2131 or g.28335.CDS.886 or g.28335.CDS.1236 or g.28335.CDS.1970 or g.28335.CDS.2598 or g.28335.CDS.1424 or g.28335.CDS.1641 or g.28335.CDS.1668 or g.28335.CDS.223 or g.28335.CDS.933 or g.28335.CDS.1629.
- Acetoacetyl-CoA + H+ + NADH <=> (S)-3-hydroxybutanoyl-CoA(4-) + NAD+ in the cytosol. 3-hydroxyacyl-CoA dehydrogenase (acetoacetyl-CoA) (EC 1.1.1.35), encoded by ((g.28335.CDS.2225 or g.28335.CDS.14 or g.28335.CDS.2937) and g.28335.CDS.2225) or (g.28335.CDS.2937 or g.28335.CDS.14 or g.28335.CDS.2225).
- (S)-3-hydroxybutanoyl-CoA(4-) <=> crotonoyl-CoA(4-) + H2O in the cytosol. 3-hydroxyacyl-CoA dehydratase (3-hydroxybutanoyl-CoA) (EC 4.2.1.17), encoded by g.28335.CDS.2056 or g.28335.CDS.801 or g.28335.CDS.2573 or g.28335.CDS.517 or g.28335.CDS.2089 or g.28335.CDS.358 or g.28335.CDS.320 or g.28335.CDS.2208 or g.28335.CDS.420 or g.28335.CDS.2095 or g.28335.CDS.128 or g.28335.CDS.2753.
- 3-Oxohexanoyl-CoA + H+ + NADH <=> (S)-3-Hydroxyhexanoyl-CoA + NAD+ in the cytosol. 3-hydroxyacyl-CoA dehydrogenase (3-oxohexanoyl-CoA) (EC 1.1.1.35), encoded by (g.28335.CDS.2225 and (g.28335.CDS.14 or g.28335.CDS.2225 or g.28335.CDS.2937)) or (g.28335.CDS.2225 or g.28335.CDS.14 or g.28335.CDS.2937).
- 3-Oxooctanoyl-CoA + H+ + NADH <=> (S)-3-Hydroxyoctanoyl-CoA + NAD+ in the cytosol. 3-hydroxyacyl-CoA dehydrogenase (3-oxooctanoyl-CoA) (EC 1.1.1.35), encoded by ((g.28335.CDS.14 or g.28335.CDS.2225 or g.28335.CDS.2937) and g.28335.CDS.2225) or (g.28335.CDS.2225 or g.28335.CDS.14 or g.28335.CDS.2937).
- (S)-3-Hydroxyoctanoyl-CoA <=> H2O + trans-Oct-2-enoyl-CoA in the cytosol. 3-hydroxyacyl-CoA dehydratase (3-hydroxyoctanoyl-CoA) (EC 4.2.1.17), encoded by g.28335.CDS.517 or g.28335.CDS.358 or g.28335.CDS.2089 or g.28335.CDS.2056 or g.28335.CDS.801 or g.28335.CDS.2573 or g.28335.CDS.2753 or g.28335.CDS.128 or g.28335.CDS.420 or g.28335.CDS.2095 or g.28335.CDS.2208 or g.28335.CDS.320.
- H+ + NADH + trans-Oct-2-enoyl-CoA => NAD+ + Octanoyl-CoA (n-C8:0CoA) in the cytosol. acyl-CoA dehydrogenase (octanoyl-CoA), reversed (EC 1.3.8.7, 1.3.8.8), encoded by g.28335.CDS.518 or g.28335.CDS.2045 or g.28335.CDS.2180.
- 3-Oxodecanoyl-CoA + H+ + NADH <=> (S)-3-Hydroxydecanoyl-CoA + NAD+ in the cytosol. 3-hydroxyacyl-CoA dehydrogenase (3-oxodecanoyl-CoA) (EC 1.1.1.35), encoded by ((g.28335.CDS.2225 or g.28335.CDS.14 or g.28335.CDS.2937) and g.28335.CDS.2225) or (g.28335.CDS.14 or g.28335.CDS.2225 or g.28335.CDS.2937).
- (S)-3-Hydroxydecanoyl-CoA <=> trans-Dec-2-enoyl-CoA + H2O in the cytosol. 3-hydroxyacyl-CoA dehydratase (3-hydroxydecanoyl-CoA) (EC 4.2.1.17), encoded by g.28335.CDS.128 or g.28335.CDS.2753 or g.28335.CDS.2095 or g.28335.CDS.420 or g.28335.CDS.2208 or g.28335.CDS.320 or g.28335.CDS.2089 or g.28335.CDS.358 or g.28335.CDS.517 or g.28335.CDS.2573 or g.28335.CDS.2056 or g.28335.CDS.801.
- trans-Dec-2-enoyl-CoA + H+ + NADH => Decanoyl-CoA (n-C10:0CoA) + NAD+ in the cytosol. acyl-CoA dehydrogenase (decanoyl-CoA), reversed (EC 1.3.8.7, 1.3.8.8), encoded by g.28335.CDS.2180 or g.28335.CDS.518 or g.28335.CDS.2045.
- 3-Oxododecanoyl-CoA + H+ + NADH <=> (S)-3-Hydroxydodecanoyl-CoA + NAD+ in the cytosol. 3-hydroxyacyl-CoA dehydrogenase (3-oxododecanoyl-CoA) (EC 1.1.1.35), encoded by ((g.28335.CDS.2937 or g.28335.CDS.14 or g.28335.CDS.2225) and g.28335.CDS.2225) or (g.28335.CDS.2225 or g.28335.CDS.14 or g.28335.CDS.2937).
- (S)-3-Hydroxydodecanoyl-CoA <=> trans-Dodec-2-enoyl-CoA + H2O in the cytosol. 3-hydroxyacyl-CoA dehydratase (3-hydroxydodecanoyl-CoA) (EC 4.2.1.17), encoded by g.28335.CDS.358 or g.28335.CDS.2089 or g.28335.CDS.517 or g.28335.CDS.2573 or g.28335.CDS.2056 or g.28335.CDS.801 or g.28335.CDS.2095 or g.28335.CDS.420 or g.28335.CDS.2753 or g.28335.CDS.128 or g.28335.CDS.320 or g.28335.CDS.2208.
- trans-Dodec-2-enoyl-CoA + H+ + NADH => Dodecanoyl-CoA (n-C12:0CoA) + NAD+ in the cytosol. acyl-CoA dehydrogenase (dodecanoyl-CoA), reversed (EC 1.3.8.7, 1.3.8.8), encoded by g.28335.CDS.2045 or g.28335.CDS.518 or g.28335.CDS.2180.
- 3-Oxotetradecanoyl-CoA + H+ + NADH <=> (S)-3-Hydroxytetradecanoyl-CoA + NAD+ in the cytosol. 3-hydroxyacyl-CoA dehydrogenase (3-oxotetradecanoyl-CoA) (EC 1.1.1.35), encoded by (g.28335.CDS.2225 and (g.28335.CDS.2225 or g.28335.CDS.14 or g.28335.CDS.2937)) or (g.28335.CDS.2225 or g.28335.CDS.14 or g.28335.CDS.2937).
- (S)-3-Hydroxytetradecanoyl-CoA <=> H2O + trans-Tetradec-2-enoyl-CoA in the cytosol. 3-hydroxyacyl-CoA dehydratase (3-hydroxytetradecanoyl-CoA) (EC 4.2.1.17), encoded by g.28335.CDS.420 or g.28335.CDS.2095 or g.28335.CDS.128 or g.28335.CDS.2753 or g.28335.CDS.320 or g.28335.CDS.2208 or g.28335.CDS.517 or g.28335.CDS.2089 or g.28335.CDS.358 or g.28335.CDS.2056 or g.28335.CDS.801 or g.28335.CDS.2573.
- H+ + NADH + trans-Tetradec-2-enoyl-CoA => NAD+ + Tetradecanoyl-CoA (n-C14:0CoA) in the cytosol. acyl-CoA dehydrogenase (tetradecanoyl-CoA), reversed (EC 1.3.8.7, 1.3.8.8), encoded by g.28335.CDS.2180 or g.28335.CDS.518 or g.28335.CDS.2045.
- 3-oxopalmitoyl-CoA(4-) + H+ + NADH <=> (S)-3-Hydroxyhexadecanoyl-CoA + NAD+ in the cytosol. 3-hydroxyacyl-CoA dehydrogenase (3-oxohexadecanoyl-CoA) (EC 1.1.1.35), encoded by ((g.28335.CDS.2937 or g.28335.CDS.2225 or g.28335.CDS.14) and g.28335.CDS.2225) or (g.28335.CDS.14 or g.28335.CDS.2225 or g.28335.CDS.2937).
- (S)-3-Hydroxyhexadecanoyl-CoA <=> H2O + trans-Hexadec-2-enoyl-CoA in the cytosol. 3-hydroxyacyl-CoA dehydratase (3-hydroxyhexadecanoyl-CoA) (EC 4.2.1.17), encoded by g.28335.CDS.2056 or g.28335.CDS.801 or g.28335.CDS.2573 or g.28335.CDS.517 or g.28335.CDS.2089 or g.28335.CDS.358 or g.28335.CDS.320 or g.28335.CDS.2208 or g.28335.CDS.420 or g.28335.CDS.2095 or g.28335.CDS.2753 or g.28335.CDS.128.
- H+ + trans-Hexadec-2-enoyl-CoA + NADH => NAD+ + Palmitoyl-CoA (n-C16:0CoA) in the cytosol. acyl-CoA dehydrogenase (hexadecanoyl-CoA), irreversible (EC 1.3.8.7, 1.3.8.8), encoded by g.28335.CDS.2045 or g.28335.CDS.518 or g.28335.CDS.2180.
- (3S)-3-Hydroxyadipyl-CoA + NAD+ => H+ + NADH + 3-Oxoadipyl-CoA in the cytosol. 3-hydroxyadipyl-CoA dehydrogenase (NADH) (EC 1.1.1.35), encoded by ((g.28335.CDS.14 or g.28335.CDS.2225 or g.28335.CDS.2937) and g.28335.CDS.2225) or (g.28335.CDS.14 or g.28335.CDS.2225 or g.28335.CDS.2937).
- Acetyl-ACP + H+ + Malonyl-[acyl-carrier protein] => acyl carrier protein + Acetoacetyl-ACP + CO2 in the cytosol. beta-ketoacyl-ACP synthase (EC 2.3.1.41), encoded by unknown gene and g.28335.CDS.1263.
- Acetoacetyl-ACP + H+ + NADPH <=> (3R)-3-Hydroxyacyl-[acyl-carrier protein] + NADP+ in the cytosol. 3-oxoacyl-[acyl-carrier-protein] reductase (n-C4:0) (EC 1.1.1.100), encoded by g.28335.CDS.2882 or g.28335.CDS.2036 or g.28335.CDS.2210 or g.28335.CDS.686 or g.28335.CDS.2361 or g.28335.CDS.2481 or g.28335.CDS.508 or g.28335.CDS.1999 or g.28335.CDS.45 or g.28335.CDS.298 or g.28335.CDS.2540 or g.28335.CDS.2520 or g.28335.CDS.432 or g.28335.CDS.3051.

Subsystem: Fatty acid synthesis